# NOD-like receptor signaling pathway - Bubalus bubalis (water buffalo)
KEGG pathway bbub04621
Organism: Bubalus bubalis (water buffalo) (Eukaryotes > Animals > Mammals > Artiodactyla)
Derived from the reference map by orthology, which does not show that the pathway is active here.
Class: Organismal Systems > Immune system

Specific families of pattern recognition receptors are responsible for detecting various pathogens and generating innate immune responses. The intracellular NOD-like receptor (NLR) family contains more than 20 members in mammals and plays a pivotal role in the recognition of intracellular ligands. NOD1 and NOD2, two prototypic NLRs, sense the cytosolic presence of the bacterial peptidoglycan fragments that escaped from endosomal compartments, driving the activation of NF-{kappa}B and MAPK, cytokine production and apoptosis. On the other hand, a different set of NLRs induces caspase-1 activation through the assembly of multiprotein complexes called inflammasomes. The activated of caspase-1 regulates maturation of the pro-inflammatory cytokines IL-1B, IL-18 and drives pyroptosis.

[Interactions and regulation (reference wiring, genes placed by orthology)]
* Key: -> activation, -| inhibition, => induced expression, =| repressed expression, --- binding, -+- dissociation, ..> indirect effect, -/- lost interaction, ... state change.
* SUGT1 -> NOD1
* NOD1 -> ATG16L1; RIPK2
* ATG16L1 --- ATG5; ATG12
* ATG16L1 -> GABARAPL2 group (GABARAPL2, GABARAPL1, GABARAP, MAP1LC3C, MAP1LC3B, MAP1LC3A)
* ATG12 -> GABARAPL2 group
* ATG5 --- ATG12
* ATG5 -> GABARAPL2 group
* RIPK2 -> IKBKG
* IKBKG --- CHUK/IKBKB
* CHUK/IKBKB phosphorylates NFKBIA/NFKBIB
* NFKBIA/NFKBIB -+- NFKB1/RELA
* NFKB1/RELA -> IL1B; IL18; IL6; TNF; CXCL8; 102415247 [CXCL1_2_3]/102415899 [CXCL1_2_3]/102416225 [CXCL1_2_3]; 102408963 [CCL2]; CCL5; 102402381 [CAMP] group (102402381 [CAMP], 102413293 [CAMP], 102413623 [CAMP], 102414941 [CAMP], 112577733 [CAMP], 112581107 [CAMP], 123464561 [CAMP], 123465246 [CAMP])
* RIPK2 -> TAB1/TAB2/TAB3; TRAF3
* TRAF3 -> IKBKE
* IKBKE --- TBK1; TANK
* IKBKE -> IRF3 (phosphorylation)
* IRF3 -> 102393701 [IFNA] group (102393701 [IFNA], 102393818 [IFNA], 102402789 [IFNA], 102414434 [IFNA], 102415114 [IFNA], 102416204 [IFNA], 112577736 [IFNA], 112583541 [IFNA], 112583544 [IFNA], 112583545 [IFNA], 112583546 [IFNA], 112583548 [IFNA], 112583867 [IFNA], 112583876 [IFNA], 112583880 [IFNA], 102402056 [IFNB], 102402367 [IFNB], 102402697 [IFNB], 102408434 [IFNB], 112583883 [IFNB], 112583884 [IFNB], 112583885 [IFNB], 112583886 [IFNB], 123332785 [IFNB], 123465588 [IFNB], 123465589 [IFNB])
* TAB1/TAB2/TAB3 --- MAP3K7
* MAP3K7 -> CHUK/IKBKB; MAPK1/MAPK3; MAPK8/MAPK10/MAPK9; MAPK14/MAPK13/MAPK12 (phosphorylation)
* MAPK1/MAPK3 -> JUN (phosphorylation)
* JUN -> IL1B; IL18; IL6; TNF; CXCL8; 102415247 [CXCL1_2_3]/102415899 [CXCL1_2_3]/102416225 [CXCL1_2_3]; 102408963 [CCL2]; CCL5; 102402381 [CAMP] group
* MAPK14/MAPK13/MAPK12 -> JUN (phosphorylation)
* MAPK8/MAPK10/MAPK9 -> JUN (phosphorylation)
* SHARPIN/RBCK1/RNF31 -> RIPK2 (ubiquitination)
* XIAP -> RIPK2 (ubiquitination)
* BIRC3/102394850 [BIRC2_3] -> RIPK2 (ubiquitination)
* CARD6 -> RIPK2
* TRIP6 -> RIPK2
* CARD9 -> RIPK2
* TRAF2/TRAF5/TRAF6 -> RIPK2
* TNFAIP3 -> RIPK2
* NOD2 -> MAVS
* MAVS -> TRAF3
* ERBIN -| NOD2
* NOD2 -> RIPK2; ATG12; ATG5; ATG16L1
* NLRX1 -| MAVS
* ATP -> P2RX7
* CTSB -> NLRP3
* NLRP3 --- 102397143 [PYCARD]
* 102397143 [PYCARD] --- CASP1
* BCL2 -| NLRP1
* NLRP1 --- 102397143 [PYCARD]
* 102397143 [PYCARD] -> CASP1
* BCL2L1/102411013 [BCL2L1] -| NLRP1
* NOD2 -> NLRP1
* IRF9 --- STAT1/STAT2
* Calcium cation -> CASR/GPRC6A
* CASR/GPRC6A -> PLCB2 group (PLCB2, PLCB1, PLCB4, PLCB3)
* PLCB2 group -> D-myo-Inositol 1,4,5-trisphosphate
* D-myo-Inositol 1,4,5-trisphosphate -> ITPR1/ITPR2/ITPR3
* ITPR1/ITPR2/ITPR3 -> Calcium cation
* Calcium cation -> NLRP3
* RNASEL -> DHX33
* DHX33 --- MAVS
* MAVS -> NLRP3 (binding/association)
* MAVS --- MFN1/MFN2
* NEK7 -> NLRP3
* BRCC3 -> NLRP3
* CASP8 -> CASP1
* CASP8 --- FADD
* 102394992 [CASP4] -> GSDMD
* GSDMD -> NLRP3
* TLR4 -> TICAM1; MYD88
* TICAM1 -> IRF3
* MYD88 -> IRAK4
* IRAK4 --- TRAF6
* IRAK4 -> IKBKG
* NFKBIA/NFKBIB -> NFKB1/RELA (dissociation)
* NFKB1/RELA -> NLRP3
* TRAF6 --- IKBKG
* 102393701 [IFNA] group -> IFNAR1/IFNAR2
* IFNAR1/IFNAR2 -> JAK1; TYK2
* JAK1 --- TYK2
* JAK1 -> STAT1/STAT2
* NAMPT -> CYBB
* CYBB --- 102413072 [CYBA]
* L-Homocysteine -> CYBB
* RIPK1 -> DNM1L
* TXNIP --- TXN/TXN2/123465472 [TXN]
* TXNIP -> NLRP3
* SUGT1 -> NLRP3
* SUGT1 --- HSP90AB1 group (HSP90AB1, HSP90AA1, 102406400 [HSP90A], 102410871 [HSP90A])
* HSP90AB1 group --- NLRP3
* NLRP6 --- 102397143 [PYCARD]
* Nitric oxide -| NLRP3
* MEFV --- PSTPIP1
* MEFV -| 102397143 [PYCARD]
* 102407872 [NAIP] -> NLRC4
* NLRC4 --- 102397143 [PYCARD]
* 123465155 [NLRP7] --- 102397143 [PYCARD]
* NLRP12 --- 102397143 [PYCARD]
* CASP1 -> IL1B; IL18; GSDMD
* NLRP12 -| NFKB1/RELA
* RHOA -> PKN1/PKN2
* 102412377 [IFI16] -| 102414912 [AIM2]
* 102414912 [AIM2] --- 102397143 [PYCARD]
* TP53BP1 -| 102414912 [AIM2]
* PRKCD -> NLRC4 (phosphorylation)
* 102412377 [IFI16] -> STING1
* STING1 -> TBK1
* TBK1 -> IRF3; NFKB1/RELA
* NFKB1/RELA -> 102393701 [IFNA] group
* the complex of PKN1/PKN2 + YWHAE -| MEFV (phosphorylation)
* MEFV --- 102397143 [PYCARD]
* 102412377 [IFI16] --- 102397143 [PYCARD]
* PSTPIP1 -> MEFV

[Genes]
* HSP90AB1 (102389823): heat shock protein HSP 90-beta [K04079]
* PLCB2 (102389945): 1-phosphatidylinositol 4,5-bisphosphate phosphodiesterase beta-2 isoform X1 [K05858; EC 3.1.4.11]
* NOD2 (102390227): nucleotide-binding oligomerization domain-containing protein 2 isoform X1 [K10165]
* PKN2 (102390391): serine/threonine-protein kinase N2 isoform X2 [K23691; EC 2.7.11.13]
* 102391059: guanylate-binding protein 1/3/4/7 [K20899]
* 102391402: guanylate-binding protein 1/3/4/7 [K20899]
* VDAC2 (102391970): voltage-dependent anion-selective channel protein 2 [K15040]
* TNF (102392112): tumor necrosis factor isoform X1 [K03156]
* DNM1L (102392185): dynamin-1-like protein isoform X10 [K17065; EC 3.6.5.5]
* CCL5 (102392310): C-C motif chemokine 5 isoform X1 [K12499]
* MAP1LC3C (102392614): LOW QUALITY PROTEIN: microtubule-associated proteins 1A/1B light chain 3C [K10435]
* 102392713: guanylate-binding protein 1/3/4/7 [K20899]
* TXNIP (102393086): thioredoxin-interacting protein [K20910]
* ATG16L1 (102393091): autophagy-related protein 16-1 isoform X3 [K17890]
* MAPK8 (102393434): mitogen-activated protein kinase 8 isoform X2 [K04440; EC 2.7.11.24]
* ANTXR1 (102393445): anthrax toxin receptor 1 [K20909]
* TRPM2 (102393505): transient receptor potential cation channel subfamily M member 2 isoform X1 [K04977; EC 3.6.1.13]
* 102393701: interferon alpha [K05414]
* GSDMD (102393748): gasdermin-D isoform X1 [K20917]
* 102393818: interferon alpha [K05414]
* BIRC3 (102394110): baculoviral IAP repeat-containing protein 3 isoform X1 [K16060]
* IFNAR1 (102394317): interferon alpha/beta receptor 1 [K05130]
* RNF31 (102394663): E3 ubiquitin-protein ligase RNF31 isoform X1 [K11974; EC 2.3.2.31]
* IKBKG (102394706): NF-kappa-B essential modulator isoform X6 [K07210]
* 102394850: baculoviral IAP repeat-containing protein 2/3 [K16060]
* P2RX7 (102394938): P2X purinoceptor 7 isoform X1 [K05220]
* IFNAR2 (102394946): interferon alpha/beta receptor 2 isoform X1 [K05131]
* 102394992: caspase 4 [K04394; EC 3.4.22.57, 3.4.22.64]
* TRAF2 (102395129): TNF receptor-associated factor 2 isoform X2 [K03173; EC 2.3.2.27]
* IRF9 (102395411): interferon regulatory factor 9 isoform X1 [K04693]
* TAB1 (102395598): TGF-beta-activated kinase 1 and MAP3K7-binding protein 1 isoform X2 [K04403]
* TAB3 (102395643): TGF-beta-activated kinase 1 and MAP3K7-binding protein 3 isoform X2 [K12793]
* CASP1 (102395839): caspase-1 [K01370; EC 3.4.22.36]
* MAPK1 (102396206): mitogen-activated protein kinase 1 isoform X1 [K04371; EC 2.7.11.24]
* PKN1 (102396209): serine/threonine-protein kinase N1 isoform X2 [K06071; EC 2.7.11.13]
* IL1B (102396262): interleukin-1 beta isoform X1 [K04519]
* TRIP6 (102396314): thyroid receptor-interacting protein 6 isoform X1 [K12792]
* MAPK10 (102396572): mitogen-activated protein kinase 10 isoform X2 [K04440; EC 2.7.11.24]
* IRF3 (102396674): interferon regulatory factor 3 isoform X1 [K05411]
* SHARPIN (102396688): sharpin isoform X2 [K20894]
* TRPM7 (102396769): transient receptor potential cation channel subfamily M member 7 isoform X3 [K04982; EC 2.7.11.1]
* TANK (102397052): TRAF family member-associated NF-kappa-B activator isoform X1 [K12650]
* 102397143: apoptosis-associated speck-like protein containing a CARD [K12799]
* MAPK14 (102397149): mitogen-activated protein kinase 14 isoform X4 [K04441; EC 2.7.11.24]
* 102397482: guanylate-binding protein 1/3/4/7 [K20899]
* MAPK13 (102397694): mitogen-activated protein kinase 13 isoform X1 [K04441; EC 2.7.11.24]
* RELA (102397938): transcription factor P65 [K04735]
* YWHAE (102397948): 14-3-3 protein epsilon isoform X1 [K06630]
* FADD (102397985): FAS-associated death domain protein [K02373]
* 102398022: guanylate-binding protein 5 [K20898]
* MAP1LC3B (102398090): microtubule-associated proteins 1A/1B light chain 3B [K10435]
* TP53BP1 (102398335): TP53-binding protein 1 isoform X1 [K20915]
* MEFV (102398355): pyrin isoform X1 [K12803]
* MFN2 (102398468): mitofusin-2 [K06030; EC 3.6.5.-]
* TRPV2 (102398481): transient receptor potential cation channel subfamily V member 2 isoform X1 [K04971]
* IKBKE (102398659): inhibitor of nuclear factor kappa-B kinase subunit epsilon isoform X4 [K07211; EC 2.7.11.10]
* IKBKB (102398886): inhibitor of nuclear factor kappa-B kinase subunit beta isoform X1 [K07209; EC 2.7.11.10]
* RIPK1 (102399138): receptor-interacting serine/threonine-protein kinase 1 [K02861; EC 2.7.11.1]
* 102399202: guanylate-binding protein 1/3/4/7 [K20899]
* GABARAPL2 (102399262): gamma-aminobutyric acid receptor-associated protein-like 2 isoform X3 [K08341]
* TRAF6 (102399580): TNF receptor-associated factor 6 [K03175; EC 2.3.2.27]
* CHUK (102399613): inhibitor of nuclear factor kappa-B kinase subunit alpha isoform X3 [K04467; EC 2.7.11.10]
* MFN1 (102399652): mitofusin-1 isoform X1 [K21356; EC 3.6.5.-]
* SUGT1 (102399768): protein SGT1 homolog isoform X1 [K12795]
* VDAC3 (102400092): voltage-dependent anion-selective channel protein 3 isoform X2 [K15041]
* ITPR2 (102401062): inositol 1,4,5-trisphosphate receptor type 2 isoform X2 [K04959]
* IL18 (102401432): interleukin-18 isoform X1 [K05482]
* RHOA (102402025): transforming protein RhoA [K04513]
* 102402056: interferon beta [K05415]
* BCL2 (102402077): apoptosis regulator Bcl-2 isoform X3 [K02161]
* TYK2 (102402213): non-receptor tyrosine-protein kinase TYK2 isoform X1 [K11219; EC 2.7.10.2]
* TRAF3 (102402262): TNF receptor-associated factor 3 isoform X2 [K03174]
* 102402367: interferon beta [K05415]
* 102402381: cathelicidin antimicrobial peptide [K13916]
* 102402697: interferon beta [K05415]
* 102402789: interferon alpha [K05414]
* TICAM1 (102402850): TIR domain-containing adapter molecule 1 [K05842]
* NLRP1 (102402911): NACHT, LRR and PYD domains-containing protein 1 isoform X3 [K12798]
* IRAK4 (102402933): interleukin-1 receptor-associated kinase 4 isoform X1 [K04733; EC 2.7.11.1]
* MAPK3 (102403296): mitogen-activated protein kinase 3 [K04371; EC 2.7.11.24]
* CARD6 (102403416): caspase recruitment domain-containing protein 6 isoform X1 [K12797]
* MAPK9 (102403452): mitogen-activated protein kinase 9 isoform X5 [K04440; EC 2.7.11.24]
* TBK1 (102403644): serine/threonine-protein kinase TBK1 isoform X1 [K05410; EC 2.7.11.10]
* NFKB1 (102403930): nuclear factor NF-kappa-B p105 subunit isoform X2 [K02580]
* XIAP (102404023): E3 ubiquitin-protein ligase XIAP [K04725; EC 2.3.2.27]
* NLRP6 (102404882): NACHT, LRR and PYD domains-containing protein 6 [K20863]
* DHX33 (102405083): ATP-dependent RNA helicase DHX33 isoform X1 [K17820; EC 5.6.2.6]
* NLRC4 (102405176): NLR family CARD domain-containing protein 4 [K12805]
* JUN (102405224): transcription factor AP-1 [K04448]
* JAK1 (102405285): tyrosine-protein kinase JAK1 [K11217; EC 2.7.10.2]
* ATG12 (102405788): ubiquitin-like protein ATG12 [K08336]
* PLCB1 (102405830): 1-phosphatidylinositol 4,5-bisphosphate phosphodiesterase beta-1 isoform X2 [K05858; EC 3.1.4.11]
* NLRP12 (102406103): NACHT, LRR and PYD domains-containing protein 12 isoform X2 [K20865]
* 102406400: LOW QUALITY PROTEIN: heat shock protein HSP 90-alpha-like [K04079]
* RBCK1 (102406758): ranBP-type and C3HC4-type zinc finger-containing protein 1 isoform X1 [K10630; EC 2.3.2.31]
* TLR4 (102407022): toll-like receptor 4 precursor [K10160]
* 102407094: 2'-5'-oligoadenylate synthetase [K14216; EC 2.7.7.84]
* NFKBIB (102407178): NF-kappa-B inhibitor beta [K02581]
* RIPK2 (102407215): receptor-interacting serine/threonine-protein kinase 2 isoform X1 [K08846; EC 2.7.11.1]
* PRKCD (102407491): protein kinase C delta type isoform X4 [K06068; EC 2.7.11.13]
* NLRX1 (102407635): NLR family member X1 isoform X3 [K12653]
* 102407872: baculoviral IAP repeat-containing protein 1 isoform X2 [K12807]
* CASR (102407958): extracellular calcium-sensing receptor isoform X2 [K04612]
* 102408391: 2'-5'-oligoadenylate synthetase [K14216; EC 2.7.7.84]
* 102408434: interferon beta [K05415]
* TXN (102408706): thioredoxin [K03671]
* ANTXR2 (102408809): anthrax toxin receptor 2 [K20909]
* NLRP3 (102408947): NACHT, LRR and PYD domains-containing protein 3 isoform X3 [K12800]
* 102408963: C-C motif chemokine 2 [K14624]
* MAVS (102409463): mitochondrial antiviral-signaling protein isoform X5 [K12648]
* VDAC1 (102409656): voltage-dependent anion-selective channel protein 1 [K05862]
* MAPK12 (102409665): mitogen-activated protein kinase 12 isoform X3 [K04441; EC 2.7.11.24]
* GABARAPL1 (102409744): gamma-aminobutyric acid receptor-associated protein-like 1 [K08341]
* ITPR3 (102409793): inositol 1,4,5-trisphosphate receptor type 3 isoform X1 [K04960]
* HSP90AA1 (102409833): heat shock protein HSP 90-alpha [K04079]
* GABARAP (102409842): GABA(A) receptor-associated protein [K08341]
* CTSB (102410738): cathepsin B isoform X1 [K01363; EC 3.4.22.1]
* 102410871: LOW QUALITY PROTEIN: heat shock protein HSP 90-beta-like [K04079]
* 102411013: bcl-2-like protein 1 [K04570]
* TXN2 (102411493): thioredoxin, mitochondrial [K03671]
* NAMPT (102411526): nicotinamide phosphoribosyltransferase isoform X1 [K03462; EC 2.4.2.12]
* TNFAIP3 (102412133): tumor necrosis factor alpha-induced protein 3 isoform X2 [K11859; EC 3.4.19.12]
* PLCB4 (102412320): 1-phosphatidylinositol 4,5-bisphosphate phosphodiesterase beta-4 isoform X3 [K05858; EC 3.1.4.11]
* 102412377: gamma-interferon-inducible protein 16 [K20914]
* ITPR1 (102412452): inositol 1,4,5-trisphosphate receptor type 1 isoform X8 [K04958]
* CARD9 (102412615): caspase recruitment domain-containing protein 9 isoform X1 [K12794]
* NFKBIA (102412626): NF-kappa-B inhibitor alpha [K04734]
* CASP8 (102412929): caspase-8 [K04398; EC 3.4.22.61]
* CXCL8 (102412933): interleukin-8 precursor [K10030]
* MCU (102412937): calcium uniporter protein, mitochondrial isoform X1 [K20858]
* BRCC3 (102412940): lys-63-specific deubiquitinase BRCC36 isoform X1 [K11864; EC 3.4.19.-]
* PANX1 (102412955): pannexin-1 [K03443]
* 102413072: cytochrome b-245, alpha polypeptide [K08009]
* TRAF5 (102413198): TNF receptor-associated factor 5 [K09849]
* 102413293: cathelicidin antimicrobial peptide [K13916]
* ATG5 (102413357): autophagy protein 5 isoform X4 [K08339]
* NOD1 (102413359): nucleotide-binding oligomerization domain-containing protein 1 isoform X1 [K08727]
* 102413623: cathelicidin antimicrobial peptide [K13916]
* PLCB3 (102413748): 1-phosphatidylinositol 4,5-bisphosphate phosphodiesterase beta-3 isoform X1 [K05858; EC 3.1.4.11]
* TAB2 (102413796): TGF-beta-activated kinase 1 and MAP3K7-binding protein 2 isoform X1 [K04404]
* STAT2 (102414314): signal transducer and activator of transcription 2 isoform X2 [K11221]
* 102414434: interferon alpha [K05414]
* 102414555: beta-defensin 103A [K23126]
* 102414912: absent in melanoma 2 [K12966]
* 102414941: cathelicidin antimicrobial peptide [K13916]
* IL6 (102415101): interleukin-6 isoform X1 [K05405]
* MAP3K7 (102415113): mitogen-activated protein kinase kinase kinase 7 isoform X4 [K04427; EC 2.7.11.25]
* 102415114: interferon alpha [K05414]
* 102415247: C-X-C motif chemokine 1/2/3 [K05505]
* CYBB (102415288): NADPH oxidase 2 [K21421; EC 1.-.-.-]
* STAT1 (102415500): signal transducer and activator of transcription 1-alpha/beta isoform X2 [K11220]
* GPRC6A (102415742): LOW QUALITY PROTEIN: G-protein coupled receptor family C group 6 member A [K04622]
* 102415899: C-X-C motif chemokine 1/2/3 [K05505]
* ERBIN (102416135): erbin isoform X2 [K12796]
* STING1 (102416177): stimulator of interferon genes protein isoform X1 [K12654]
* 102416204: interferon alpha [K05414]
* 102416225: C-X-C motif chemokine 1/2/3 [K05505]
* RNASEL (102416386): 2-5A-dependent ribonuclease [K01165]
* NEK7 (102416535): serine/threonine-protein kinase Nek7 isoform X3 [K20876; EC 2.7.11.34]
* BCL2L1 (102416581): bcl-2-like protein 1 [K04570]
* PSTPIP1 (102416670): proline-serine-threonine phosphatase-interacting protein 1 isoform X2 [K12804]
* 112577733: cathelicidin antimicrobial peptide [K13916]
* 112577736: interferon alpha [K05414]
* 112578537: lingual antimicrobial peptide-like [K21100]
* 112581107: cathelicidin antimicrobial peptide [K13916]
* 112583541: interferon alpha [K05414]
* 112583544: interferon alpha [K05414]
* 112583545: interferon alpha [K05414]
* 112583546: interferon alpha [K05414]
* 112583548: interferon alpha [K05414]
* 112583867: interferon alpha [K05414]
* 112583876: interferon alpha [K05414]
* 112583880: interferon alpha [K05414]
* 112583883: interferon beta [K05415]
* 112583884: interferon beta [K05415]
* 112583885: interferon beta [K05415]
* 112583886: interferon beta [K05415]
* 112585628: guanylate-binding protein 1/3/4/7 [K20899]
* 123332559: enteric beta-defensin [K21100]
* 123332581: tracheal antimicrobial peptide [K21100]
* 123332785: interferon beta [K05415]
* 123334066: guanylate-binding protein 1/3/4/7 [K20899]
* 123334067: guanylate-binding protein 1/3/4/7 [K20899]
* 123464561: cathelicidin antimicrobial peptide [K13916]
* MAP1LC3A (123464880): microtubule-associated proteins 1A/1B light chain 3A isoform X2 [K10435]
* 123465155: NACHT, LRR and PYD domains-containing protein 2-like [K20864]
* 123465246: cathelicidin antimicrobial peptide [K13916]
* MYD88 (123465262): myeloid differentiation primary response protein MyD88 isoform X1 [K04729]
* 123465472: thioredoxin [K03671]
* 123465588: interferon beta [K05415]
* 123465589: interferon beta [K05415]

[Compounds on the reference map, across all species]
ATP; Calcium cation; L-Homocysteine; Potassium cation; Nitric oxide; D-myo-Inositol 1,4,5-trisphosphate

[Related pathways]
* MAPK signaling pathway; NF-kappa B signaling pathway; Autophagy - animal; Toll-like receptor signaling pathway
